Organism: Rattus norvegicus (translated from human by orthology)

Regulation collected from pathway and interaction resources:
Signalling regulators without a cited paper, each activates [this gene product]: A0A8I6AJ23, A6K871, A6K873, Gna14 [KEGG-MEDICUS, Wang]; A0A8I6ANY0, A6HZV1, A6I1C1, A6K2B2, Gnai1, Gnai2, Gnai3, Gnb1, Gnb2, Gnb3, Gnb4, Gng10-ps1, Gng11, Gng5, Neurod1 [Wang]
E2f4 regulates transcription of [this gene product] [HTRIdb; PMID 17531812]

Target: Plcb4
Identifier: D4A8C5